# RNA biosynthesis > transcriptional regulation > transcriptional repression > PPD-KIX repressor complex > component KIX

Organism: Triticum dicoccoides
Source: MapMan bin assignment (PLAZA 5.0)

Genes assigned to this bin (1):
- LOC119270087 (probable histone acetyltransferase HAC-like 1)

Identifier: 15.5.51.7.2
Parent bin: RNA biosynthesis > transcriptional regulation > transcriptional repression > PPD-KIX repressor complex
